# Clavibacter michiganensis KOR_13059

Carbohydrate-active enzymes of this genome, by CAZy family (locus or protein name [GenBank protein]).
Taxonomy ID: 28447
Lineage: cellular organisms; Bacteria; Bacillati; Actinomycetota; Actinomycetes; Micrococcales; Microbacteriaceae; Clavibacter
Glycoside Hydrolases (GH) in 66 proteins; GlycosylTransferases (GT) in 49 proteins; Polysaccharide Lyases (PL) in 4 proteins; Carbohydrate Esterases (CE) in 3 proteins; Carbohydrate-Binding Modules (CBM) in 12 proteins

GH1 (4): RI679_04805 [XWQ33091.1]; RI679_00590 [XWQ33652.1]; RI679_00655 [XWQ32294.1]; RI679_11885 [XWQ31465.1]
GH2 (4): RI679_01930 [XWQ32541.1]; RI679_00645 [XWQ32292.1]; RI679_11190 [XWQ31331.1]; RI679_01160 [XWQ32393.1]
GH3 (8): RI679_00315 [XWQ32233.1]; RI679_05630 [XWQ33243.1]; RI679_05160 [XWQ33154.1]; RI679_00635 [XWQ32290.1]; RI679_00560 [XWQ32276.1]; RI679_00565 [XWQ32277.1]; RI679_01655 [XWQ32486.1]; RI679_00650 [XWQ32293.1]
GH4 (1): RI679_01895 [XWQ32534.1]
GH5+CBM2 (1): RI679_12860 (fragment) [XWQ31651.1]
GH5+CBM2+CBM63 (1): RI679_15785 [XWQ33790.1]
GH10 (2): RI679_08905 [XWQ30898.1]; RI679_00600 [XWQ32283.1]
GH13 (7): RI679_02865 [XWQ32720.1]; RI679_07460 [XWQ33688.1]; RI679_13295 (fragment) [XWQ31729.1]; RI679_14740 [XWQ32002.1]; RI679_12565 (TreS) [XWQ31595.1]; RI679_07630 (TreY) [XWQ33625.1]; RI679_09115 (TreS) [XWQ30938.1]
GH15 (2): RI679_04560 [XWQ33046.1]; RI679_05795 [XWQ33275.1]
GH26 (3): RI679_14170 [XWQ31894.1]; RI679_11905 (OpgC) [XWQ31469.1]; RI679_14175 [XWQ31895.1]
GH27 (1): RI679_01995 [XWQ32553.1]
GH28 (1): RI679_15120 [XWQ32073.1]
GH31 (2): RI679_01965 [XWQ32548.1]; RI679_00685 (YicI) [XWQ32300.1]
GH32 (1): RI679_03390 [XWQ32819.1]
GH35 (2): RI679_14215 [XWQ31903.1]; RI679_00660 [XWQ32295.1]
GH36 (2): RI679_02005 [XWQ32555.1]; RI679_01745 [XWQ32504.1]
GH38 (2): RI679_01890 [XWQ32533.1]; RI679_06755 [XWQ33458.1]
GH43 (2): RI679_00665 [XWQ32296.1]; RI679_11670 [XWQ31425.1]
GH43+CBM91 (1): RI679_00705 [XWQ32304.1]
GH51 (2): RI679_12820 [XWQ31643.1]; RI679_01715 [XWQ32498.1]
GH68 (1): RI679_03395 [XWQ32820.1]
GH78 (1): RI679_00675 [XWQ32298.1]
GH95 (1): RI679_01570 [XWQ32469.1]
GH114 (1): RI679_02570 (fragment) [XWQ32665.1]
GH127 (1): RI679_04365 [XWQ33007.1]
GH184 (2): RI679_14265 [XWQ31913.1]; RI679_15745 [XWQ33782.1]
GHnc (3): RI679_01840 [XWQ32523.1]; RI679_14645 [XWQ31986.1]; RI679_12710 [XWQ31621.1]
GT1 (3): RI679_02710 [XWQ32693.1]; RI679_01060 [XWQ32374.1]; RI679_01270 [XWQ32412.1]
GT2 (13): RI679_05505 [XWQ33220.1]; RI679_12110 [XWQ31508.1]; RI679_08550 [XWQ30830.1]; RI679_05515 [XWQ33222.1]; RI679_07205 [XWQ33544.1]; RI679_05500 [XWQ33219.1]; RI679_06855 [XWQ33478.1]; RI679_11025 [XWQ31299.1]; RI679_05575 [XWQ33233.1]; RI679_05530 [XWQ33225.1]; RI679_11920 [XWQ31472.1]; RI679_12255 [XWQ31536.1]; RI679_05520 [XWQ33223.1]
GT2+GT2 (1): RI679_04525 [XWQ33039.1]
GT4 (15): RI679_05455 [XWQ33210.1]; RI679_08525 [XWQ30825.1]; RI679_02705 [XWQ32692.1]; RI679_03960 [XWQ33667.1]; RI679_09105 [XWQ30936.1]; RI679_04485 [XWQ33031.1]; RI679_04495 [XWQ33033.1]; RI679_14135 [XWQ31887.1]; RI679_12055 [XWQ31497.1]; RI679_03965 [XWQ32931.1]; RI679_01410 [XWQ32438.1]; RI679_08500 [XWQ30821.1]; RI679_15555 [XWQ32154.1]; RI679_09135 (GlgA) [XWQ30942.1]; RI679_05290 [XWQ33179.1]
GT9 (3): RI679_14125 [XWQ33725.1]; RI679_14190 [XWQ31898.1]; RI679_14070 [XWQ31876.1]
GT20 (1): RI679_05860 [XWQ33288.1]
GT28 (1): RI679_09870 (MurG) [XWQ31081.1]
GT35 (1): RI679_07465 (GlgP) [XWQ33592.1]
GT39 (1): RI679_12580 [XWQ31598.1]
GT51 (2): RI679_04975 [XWQ33123.1]; RI679_05000 [XWQ33127.1]
GT94 (1): RI679_04530 [XWQ33040.1]
GT119 (2): RI679_00105 [XWQ32195.1]; RI679_09875 (FtsW) [XWQ31082.1]
GTnc (5): RI679_08540 [XWQ30828.1]; RI679_06865 [XWQ33480.1]; RI679_02990 [XWQ32742.1]; RI679_14130 [XWQ31886.1]; RI679_04135 [XWQ32964.1]
PL3 (2): RI679_00325 [XWQ32235.1]; RI679_00255 [XWQ32222.1]
PLnc (2): RI679_04470 [XWQ33028.1]; RI679_04475 [XWQ33029.1]
CE7 (1): RI679_01290 [XWQ32416.1]
CE14 (2): RI679_11520 [XWQ31397.1]; RI679_11850 (McA) [XWQ31458.1]
CBM22+GH10 (1): RI679_08910 [XWQ30899.1]
CBM48+GH13 (5): RI679_07455 (GlgB) [XWQ33591.1]; RI679_07625 (TreZ) [XWQ33624.1]; RI679_07635 (GlgX) [XWQ33626.1]; RI679_04210 (GlgX) [XWQ32978.1]; RI679_07475 [XWQ33594.1]
CBM50+CBM50+CBM50+GH184 (1): RI679_09935 [XWQ31094.1]
CBM63 (1): RI679_07895 [XWQ30710.1]